Organism: Paracoccus homiensis. Proteins placed by automatic annotation (unreviewed entries).

Sub-pathway: D-glyceraldehyde 3-phosphate and glycerone phosphate from D-glucose
Step 2 of 4: glucose-6-phosphate isomerase (EC 5.3.1.9). Genes: pgi (SAMN04489858_10667, A0A1I0F4K1)
  alpha-D-glucose 6-phosphate = beta-D-fructose 6-phosphate [RHEA:11816]
Step 4 of 4: fructose-bisphosphate aldolase (EC 4.1.2.13). Genes: SAMN04489858_11114 (A0A1I0HCY9)
  beta-D-fructose 1,6-bisphosphate = D-glyceraldehyde 3-phosphate + dihydroxyacetone phosphate [RHEA:14729]

Sub-pathway: D-glyceraldehyde 3-phosphate from glycerone phosphate
Step 1 of 1: triose-phosphate isomerase (EC 5.3.1.1). Genes: tpiA (SAMN04489858_103364, A0A1I0CL42), SAMN04489858_11117 (A0A1I0HD53)
  D-glyceraldehyde 3-phosphate = dihydroxyacetone phosphate [RHEA:18585]

Sub-pathway: pyruvate from D-glyceraldehyde 3-phosphate
Step 2 of 5: phosphoglycerate kinase (EC 2.7.2.3). Genes: pgk (SAMN04489858_10698, A0A1I0F5U4)
  (2R)-3-phosphoglycerate + ATP = (2R)-3-phospho-glyceroyl phosphate + ADP [RHEA:14801]
Step 3 of 5: phosphoglycerate mutase (2,3-diphosphoglycerate-dependent) (EC 5.4.2.11); phosphoglycerate mutase (2,3-diphosphoglycerate-independent) (EC 5.4.2.12). Genes: gpmI (SAMN04489858_101206, A0A1H9YLF8)
  (2R)-2-phosphoglycerate = (2R)-3-phosphoglycerate [RHEA:15901]
Step 4 of 5: phosphopyruvate hydratase (EC 4.2.1.11). Genes: eno (SAMN04489858_10976, A0A1I0GT77)
  (2R)-2-phosphoglycerate = phosphoenolpyruvate + H2O [RHEA:10164]
Step 5 of 5: pyruvate kinase (EC 2.7.1.40). Genes: SAMN04489858_103190 (A0A1I0C838)
  pyruvate + ATP = phosphoenolpyruvate + ADP + H(+) [RHEA:18157]

Pathway: glycolysis (carbohydrate degradation) in Paracoccus homiensis.
